Pathway: Inositol phosphate metabolism - Mycolicibacterium litorale
KEGG pathway mll00562
Organism: Mycolicibacterium litorale (Prokaryotes > Bacteria > Actinomycetota > Mycolicibacterium)
Genes are placed on KEGG's reference pathway by orthology. The organism may not use every step.
Only part of this genome's gene assignments is listed here.
Class: Metabolism > Carbohydrate metabolism

Reactions:
* 1D-myo-Inositol 3-phosphate => myo-Inositol. 1D-myo-Inositol 3-phosphate + H2O <=> myo-Inositol + Orthophosphate (R01187, EC 3.1.3.25). Catalysed by myo-inositol-1(or 4)-monophosphatase: B1R94_17190.
* Inositol 1-phosphate => myo-Inositol. Inositol 1-phosphate + H2O <=> myo-Inositol + Orthophosphate (R01185, EC 3.1.3.25). Catalysed by myo-inositol-1(or 4)-monophosphatase: B1R94_17190.
* myo-Inositol <=> 2,4,6/3,5-Pentahydroxycyclohexanone. myo-Inositol + NAD+ <=> 2,4,6/3,5-Pentahydroxycyclohexanone + NADH + H+ (R01183, EC 1.1.1.18). Catalysed by myo-inositol 2-dehydrogenase / D-chiro-inositol 1-dehydrogenase: B1R94_09405.
* 2,4,6/3,5-Pentahydroxycyclohexanone <=> 3D-3,5/4-Trihydroxycyclohexane-1,2-dione. 2,4,6/3,5-Pentahydroxycyclohexanone <=> 3D-3,5/4-Trihydroxycyclohexane-1,2-dione + H2O (R02782, EC 4.2.1.44). Catalysed by inosose dehydratase: B1R94_09410, B1R94_09480, B1R94_27005.
* 2-Deoxy-5-keto-D-gluconic acid => 2-Deoxy-5-keto-D-gluconic acid 6-phosphate. 2-Deoxy-5-keto-D-gluconic acid + ATP <=> 2-Deoxy-5-keto-D-gluconic acid 6-phosphate + ADP (R05661, EC 2.7.1.92). Catalysed by 5-dehydro-2-deoxygluconokinase: B1R94_09430.
* 3-Oxopropanoate => Acetyl-CoA. 3-Oxopropanoate + CoA + NAD+ <=> Acetyl-CoA + CO2 + NADH + H+ (R00705, EC 1.2.1.18, 1.2.1.27). Catalysed by malonate-semialdehyde dehydrogenase (acetylating) / methylmalonate-semialdehyde dehydrogenase: B1R94_05625, B1R94_13005.
* 3-Oxopropanoate => Acetyl-CoA. 3-Oxopropanoate + CoA + NADP+ <=> Acetyl-CoA + CO2 + NADPH + H+ (R00706, EC 1.2.1.18). Catalysed by malonate-semialdehyde dehydrogenase (acetylating) / methylmalonate-semialdehyde dehydrogenase: B1R94_05625, B1R94_13005.
* myo-Inositol 4-phosphate => myo-Inositol. myo-Inositol 4-phosphate + H2O <=> myo-Inositol + Orthophosphate (R01186, EC 3.1.3.25). Catalysed by myo-inositol-1(or 4)-monophosphatase: B1R94_17190.
* D-Glucose 6-phosphate <=> 1D-myo-Inositol 3-phosphate (R07324, EC 5.5.1.4). Catalysed by myo-inositol-1-phosphate synthase: B1R94_29015.
* 1D-chiro-Inositol <=> 1-Keto-D-chiro-inositol. 1D-chiro-Inositol + NAD+ <=> 1-Keto-D-chiro-inositol + NADH + H+ (R09951, EC 1.1.1.369). Catalysed by myo-inositol 2-dehydrogenase / D-chiro-inositol 1-dehydrogenase: B1R94_09405.
